L-arginine degradation via AST pathway in Paraburkholderia eburnea

Class: Amino-acid degradation. Proteins placed by automatic annotation (unreviewed entries).

Sub-pathway: L-glutamate and succinate from L-arginine
Step 2 of 5: N-succinylarginine dihydrolase (EC 3.5.3.23). Genes: astB (B0G62_12719, A0A2S4LUA4)
  N(2)-succinyl-L-arginine + 2 H2O + 2 H(+) = N(2)-succinyl-L-ornithine + 2 NH4(+) + CO2 [RHEA:19533]
Step 4 of 5: succinylglutamate-semialdehyde dehydrogenase (EC 1.2.1.71). Genes: astD (B0G62_12718, A0A2S4LUA9)
  N-succinyl-L-glutamate 5-semialdehyde + NAD(+) + H2O = N-succinyl-L-glutamate + NADH + 2 H(+) [RHEA:10812]
Step 5 of 5: succinylglutamate desuccinylase (EC 3.5.1.96). Genes: astE (B0G62_12720, A0A2S4LUC5)
  N-succinyl-L-glutamate + H2O = L-glutamate + succinate [RHEA:15169]
